Organism: Halomicronema hongdechloris C2206. Proteins placed by automatic annotation (unreviewed entries).

Member: acyl phosphate:glycerol-3-phosphate acyltransferase (EC 2.3.1.275). Genes: plsY (XM38_049080, A0A1Z3HUE9)
  an acyl phosphate + sn-glycerol 3-phosphate = a 1-acyl-sn-glycero-3-phosphate + phosphate [RHEA:34075]
Member: phosphate acyltransferase (EC 2.3.1.274). Genes: plsX (XM38_037610, A0A1Z3HRC3)
  a fatty acyl-[ACP] + phosphate = an acyl phosphate + holo-[ACP] [RHEA:42292]

Pathway: phospholipid metabolism (lipid metabolism) in Halomicronema hongdechloris C2206.
